Pathway: Fanconi anemia pathway - Apis laboriosa (Himalayan honeybee)
KEGG pathway alab03460
Organism: Apis laboriosa (Himalayan honeybee) (Eukaryotes > Animals > Insects > Hymenoptera)
Genes are placed on KEGG's reference pathway by orthology. The organism may not use every step.
Class: Genetic Information Processing > Replication and repair

[Interactions and regulation (reference wiring, genes placed by orthology)]
* 122711162 [ATR] phosphorylates FANCI.
* 122711162 [ATR] phosphorylates 122716276 [BRCA1].
* The complex of Usp1 + 122714651 [WDR48] inhibits Fancl.
* The complex of Fancl + 122714533 [UBE2T] ubiquitinates FANCI.
* The complex of Blm + Top3alpha/Top3beta binds RpA-70 group (RpA-70, 122713662 [RFA2], 122713686 [RFA2], 122717904 [RPA3]).
* 122717490 [BRIP1] binds 122710598 [BRCA2].
* 122717490 [BRIP1] activates the complex of Mlh1 + Pms2.
* 122710598 [BRCA2] activates 122714992 [RAD51].
* 122711358 [FAN1] activates the complex of Mlh1 + Pms2.

[Genes]
* 122711162: serine/threonine-protein kinase atr isoform X1 [K06640; EC 2.7.11.1]
* Fancl (122720885): E3 ubiquitin-protein ligase FANCL isoform X1 [K10606; EC 2.3.2.27]
* 122714651: WD repeat-containing protein 48 [K15361]
* Usp1 (122719045): ubiquitin carboxyl-terminal hydrolase 1 [K11832; EC 3.4.19.12]
* 122714533: ubiquitin-conjugating enzyme E2 T-like [K13960; EC 2.3.2.23]
* FANCI (122713056): Fanconi anemia group I protein homolog isoform X1 [K10895]
* 122710598: breast cancer type 2 susceptibility protein-like [K08775]
* 122714992: DNA repair protein RAD51 homolog A-like [K04482]
* 122716276: uncharacterized protein LOC122716276 [K10605; EC 2.3.2.27]
* 122717490: Fanconi anemia group J protein homolog [K15362; EC 5.6.2.3]
* 122711358: fanconi-associated nuclease 1-like isoform X1 [K15363; EC 3.1.21.-, 3.1.4.1]
* Mlh1 (122713726): DNA mismatch repair protein Mlh1 [K08734]
* Pms2 (122719250): mismatch repair endonuclease PMS2 [K10858]
* Rev1 (122714315): DNA repair protein REV1 [K03515; EC 2.7.7.-]
* DNApol-zeta (122711632): DNA polymerase zeta catalytic subunit [K02350; EC 2.7.7.7]
* DNApol-eta (122720478): DNApol-eta [K03509; EC 2.7.7.7]
* PolI (122714947): DNA polymerase iota [K03510; EC 2.7.7.7]
* Top3alpha (122711291): DNA topoisomerase 3-alpha [K03165; EC 5.6.2.1]
* Top3beta (122714865): DNA topoisomerase 3-beta-1 [K03165; EC 5.6.2.1]
* Blm (122715427): Bloom syndrome protein homolog isoform X1 [K10901; EC 5.6.2.4]
* RpA-70 (122714960): replication protein A 70 kDa DNA-binding subunit [K07466]
* 122713662: replication protein A 32 kDa subunit-like [K10739]
* 122713686: replication protein A 32 kDa subunit-like [K10739]
* 122717904: replication protein A 14 kDa subunit-like [K10740]
* mus81 (122718022): crossover junction endonuclease MUS81 [K08991; EC 3.1.22.-]
* mms4 (122713064): crossover junction endonuclease EME1 [K10882; EC 3.1.22.-]
* mei-9 (122719135): DNA repair endonuclease XPF [K10848; EC 3.1.-.-]
* Ercc1 (122713865): DNA excision repair protein ERCC-1 [K10849]
* slx1 (122718462): structure-specific endonuclease subunit slx1 [K15078; EC 3.6.1.-]
